# RNA processing > pre-mRNA splicing > U2-type-intron-specific major spliceosome > U1 small nuclear ribonucleoprotein particle (snRNP) > accessory protein activities > pre-mRNA-processing protein (LUC7)

Organism: Dioscorea dumetorum
Source: MapMan bin assignment (PLAZA 5.0)

Genes assigned to this bin (3):
- DDU751G0005
- DDU002G0637
- DDU469G0085

Identifier: 16.2.1.1.5.2
Parent bin: RNA processing > pre-mRNA splicing > U2-type-intron-specific major spliceosome > U1 small nuclear ribonucleoprotein particle (snRNP) > accessory protein activities
